MapMan bin: RNA biosynthesis > RNA polymerase II-dependent transcription > transcription co-activation > SAGA complex > HAT histone acetyltransferase module
Species: Glycine max
Database: MapMan bin assignment (PLAZA 5.0)
Identifier: 15.3.4.3.1
Parent bin: RNA biosynthesis > RNA polymerase II-dependent transcription > transcription co-activation > SAGA complex
Child terms with annotated genes: RNA biosynthesis > RNA polymerase II-dependent transcription > transcription co-activation > SAGA complex > HAT histone acetyltransferase module > component GCN5/ADA4 (2); RNA biosynthesis > RNA polymerase II-dependent transcription > transcription co-activation > SAGA complex > HAT histone acetyltransferase module > component ADA2 (5); RNA biosynthesis > RNA polymerase II-dependent transcription > transcription co-activation > SAGA complex > HAT histone acetyltransferase module > component ADA3 (9); RNA biosynthesis > RNA polymerase II-dependent transcription > transcription co-activation > SAGA complex > HAT histone acetyltransferase module > component SGF29 (2)

RNA biosynthesis > RNA polymerase II-dependent transcription > transcription co-activation > SAGA complex > HAT histone acetyltransferase module > component GCN5/ADA4 (2):
LOC100791610, LOC100813942

RNA biosynthesis > RNA polymerase II-dependent transcription > transcription co-activation > SAGA complex > HAT histone acetyltransferase module > component ADA2 (5):
LOC100779424, LOC100811839, LOC100811887, LOC100815514, LOC102665008

RNA biosynthesis > RNA polymerase II-dependent transcription > transcription co-activation > SAGA complex > HAT histone acetyltransferase module > component ADA3 (9):
Glyma.01G148201, LOC100775655, LOC100784211, LOC100793513, LOC100801531, LOC100803232, LOC100805358, LOC100812435, LOC100817881

RNA biosynthesis > RNA polymerase II-dependent transcription > transcription co-activation > SAGA complex > HAT histone acetyltransferase module > component SGF29 (2):
- LOC100526864 (SAGA-associated factor 29 homolog A)
- LOC100807100 (SAGA-associated factor 29 homolog B)
